Hydrogen sulfide biosynthesis in Actinopolyspora mortivallis

Class: Sulfur metabolism. Proteins placed by automatic annotation (unreviewed entries).

Sub-pathway: sulfite from sulfate
Step 2 of 3: adenylyl-sulfate kinase (EC 2.7.1.25). Genes: cysC (CEP50_13875, A0A2T0GUH2)
  adenosine 5'-phosphosulfate + ATP = 3'-phosphoadenylyl sulfate + ADP + H(+) [RHEA:24152]
